Isopentenyl diphosphate biosynthesis via DXP pathway in Anaerococcus porci

Class: Isoprenoid biosynthesis. Proteins placed by automatic annotation (unreviewed entries).

Sub-pathway: isopentenyl diphosphate from 1-deoxy-D-xylulose 5-phosphate
Step 2 of 6: 2-C-methyl-D-erythritol 4-phosphate cytidylyltransferase (EC 2.7.7.60). Genes: ispD (FYJ26_09990, A0A6N7VXY6)
  2-C-methyl-D-erythritol 4-phosphate + CTP + H(+) = 4-CDP-2-C-methyl-D-erythritol + diphosphate [RHEA:13429]
Step 3 of 6: 4-(cytidine 5'-diphospho)-2-C-methyl-D-erythritol kinase (EC 2.7.1.148). Genes: ispE (FYJ26_02815, A0A6N7VU61)
  4-CDP-2-C-methyl-D-erythritol + ATP = 4-CDP-2-C-methyl-D-erythritol 2-phosphate + ADP + H(+) [RHEA:18437]
Step 4 of 6: 2-C-methyl-D-erythritol 2,4-cyclodiphosphate synthase (EC 4.6.1.12). Genes: ispF (FYJ26_09995, A0A6N7VGZ4)
  4-CDP-2-C-methyl-D-erythritol 2-phosphate = 2-C-methyl-D-erythritol 2,4-cyclic diphosphate + CMP [RHEA:23864]
Step 5 of 6: (E)-4-hydroxy-3-methylbut-2-enyl-diphosphate synthase (flavodoxin) (EC 1.17.7.3). Genes: ispG (FYJ26_02240, A0A6N7VCS3)
  (2E)-4-hydroxy-3-methylbut-2-enyl diphosphate + oxidized [flavodoxin] + H2O + 2 H(+) = 2-C-methyl-D-erythritol 2,4-cyclic diphosphate + reduced [flavodoxin] [RHEA:43604]
Step 6 of 6: 4-hydroxy-3-methylbut-2-enyl diphosphate reductase (EC 1.17.7.4). Genes: ispH (FYJ26_00860, A0A6N7VC31)
  dimethylallyl diphosphate + 2 oxidized [2Fe-2S]-[ferredoxin] + H2O = (2E)-4-hydroxy-3-methylbut-2-enyl diphosphate + 2 reduced [2Fe-2S]-[ferredoxin] + 2 H(+) [RHEA:24825]
  isopentenyl diphosphate + 2 oxidized [2Fe-2S]-[ferredoxin] + H2O = (2E)-4-hydroxy-3-methylbut-2-enyl diphosphate + 2 reduced [2Fe-2S]-[ferredoxin] + 2 H(+) [RHEA:24488]
